Murein Recycling in Desulfonatronovibrio hydrogenovorans DSM 9292
Subsystem of EMBL GEMs Desulfonatronovibrio hydrogenovorans DSM 9292, a genome-scale metabolic model of Desulfonatronovibrio hydrogenovorans DSM 9292. It holds 27 reactions and 16 genes.
The model file names no subsystems; reactions are grouped by the subsystem or pathway that their identifiers have in BiGG, VMH, KEGG or MetaCyc, so a group may be only a fragment of its pathway.

1. Murein D,D-endopeptidase (murein4px4px4p) (periplasm)
   H2O + Three disacharide linked murein units (tetrapeptide crosslinked tetrapeptide (A2pm->D-ala) & tetrapeptide corsslinked tetrapeptide (A2pm->D-ala)) (middle of chain) → Three disacharide linked murein units (tetrapeptide crosslinked tetrapeptide (A2pm->D-ala), one uncrosslinked tetrapaptide) (middle of chain)  (periplasm)

2. Murein lytic transglycosylase (murein4px4p4p) (periplasm)
   Three disacharide linked murein units (tetrapeptide crosslinked tetrapeptide (A2pm->D-ala), one uncrosslinked tetrapaptide) (middle of chain) → N-Acetyl-D-glucosamine(anhydrous)N-Acetylmuramyl-tetrapeptide + Two disacharide linked murein units, tetrapeptide corsslinked tetrapeptide (A2pm->D-ala) (middle of chain)  (periplasm)
   Genes: WP_028575247.1 or WP_028575767.1 or WP_028575785.1 or WP_051617034.1 or WP_051617440.1 or WP_084301833.1

3. GlcNAc-anhMurNAc tetrapeptide transport in via proton symport (periplasm)
   N-Acetyl-D-glucosamine(anhydrous)N-Acetylmuramyl-tetrapeptide [periplasm] + H+ [periplasm] → N-Acetyl-D-glucosamine(anhydrous)N-Acetylmuramyl-tetrapeptide [cytosol] + H+ [cytosol]

4. N-Acetyl-D-glucosamine(anhydrous)N-Acetylmuramyl-tetrapeptide amidase
   N-Acetyl-D-glucosamine(anhydrous)N-Acetylmuramyl-tetrapeptide + H2O → L-alanine-D-glutamate-meso-2,6-diaminoheptanedioate-D-alanine + N-Acetyl-D-glucosamine(anhydrous)N-Acetylmuramic acid  (cytosol)
   Genes: WP_028573727.1 or WP_028573876.1 or WP_028573977.1

5. Tetrapeptide L,D-carboxypeptidase
   L-alanine-D-glutamate-meso-2,6-diaminoheptanedioate-D-alanine + H2O → L-alanine-D-glutamate-meso-2,6-diaminoheptanedioate + D-Alanine  (cytosol)

6. L-alanyl-gamma-D-glutamyl-meso-diaminopimelate hydrolase
   L-alanine-D-glutamate-meso-2,6-diaminoheptanedioate + H2O → Meso-2,6-Diaminoheptanedioate + L-alanine-D-glutamate  (cytosol)
   Genes: WP_051617129.1

7. L-alanyl-gamma-glutamate epimerase, EC 5.1.1.20
   L-alanine-D-glutamate ⇌ L-alanine-L-glutamate  (cytosol)

8. L-alanyl-gamma-L-glutamate peptidase, EC 3.4.13.18
   L-alanine-L-glutamate + H2O → L-Alanine + L-Glutamate  (cytosol)

9. UDP-N-acetylmuramate:L-alanyl-gamma-D-glutamyl-meso-diaminopimelate ligase
   L-alanine-D-glutamate-meso-2,6-diaminoheptanedioate + ATP + UDP-N-acetylmuramate → ADP + H+ + Phosphate + UDP-N-acetylmuramoyl-L-alanyl-D-gamma-glutamyl-meso-2,6-diaminopimelate  (cytosol)

10. N-Acetyl-D-glucosamine(anhydrous)N-Acetylmuramyl beta -1,4-N-acetylglucosaminidase
   N-Acetyl-D-glucosamine(anhydrous)N-Acetylmuramic acid + H2O → N-Acetyl-D-glucosamine + 1,6-anhydrous-N-Acetylmuramate  (cytosol)
   Genes: WP_035244258.1

11. N-acetylglucosamine kinase, EC 2.7.1.59
   N-Acetyl-D-glucosamine + ATP → N-Acetyl-D-glucosamine 6-phosphate + ADP + H+  (cytosol)

12. 1,6-anhydrous-N-Acetylmuramate kinase
   1,6-anhydrous-N-Acetylmuramate + ATP + H2O → N-acetylmuramate 6-phosphate + ADP + H+  (cytosol)

13. N-Acetyl-D-glucosamine(anhydrous)N-Acetylmuramyl-tetrapeptide L,D-carboxypeptidase
   N-Acetyl-D-glucosamine(anhydrous)N-Acetylmuramyl-tetrapeptide + H2O → D-Alanine + N-Acetyl-D-glucosamine(anhydrous)N-Acetylmuramyl-tripeptide  (cytosol)

14. N-Acetyl-D-glucosamine(anhydrous)N-Acetylmuramyl-tripeptide amidase
   N-Acetyl-D-glucosamine(anhydrous)N-Acetylmuramyl-tripeptide + H2O → L-alanine-D-glutamate-meso-2,6-diaminoheptanedioate + N-Acetyl-D-glucosamine(anhydrous)N-Acetylmuramic acid  (cytosol)
   Genes: WP_028573727.1 or WP_028573876.1 or WP_028573977.1

15. N-Acetyl-D-glucosamine(anhydrous)N-Acetylmuramyl-tripeptide beta -1,4-N-acetylglucosaminidase
   N-Acetyl-D-glucosamine(anhydrous)N-Acetylmuramyl-tripeptide + H2O → N-Acetyl-D-glucosamine + 1,6-anhydrous-N-Acetylmuramyl-tripeptide  (cytosol)
   Genes: WP_035244258.1

16. Anhydrous-N-Acetylmuramyl-tripeptide amidase
   1,6-anhydrous-N-Acetylmuramyl-tripeptide + H2O → L-alanine-D-glutamate-meso-2,6-diaminoheptanedioate + 1,6-anhydrous-N-Acetylmuramate  (cytosol)
   Genes: WP_028573727.1 or WP_028573876.1 or WP_028573977.1

17. N-Acetyl-D-glucosamine(anhydrous)N-Acetylmuramyl-tetrapeptide beta -1,4-N-acetylglucosaminidase
   N-Acetyl-D-glucosamine(anhydrous)N-Acetylmuramyl-tetrapeptide + H2O → N-Acetyl-D-glucosamine + 1,6-anhydrous-N-Acetylmuramyl-tetrapeptide  (cytosol)
   Genes: WP_035244258.1

18. Anhydrous-N-Acetylmuramyl-tetrapeptide amidase
   1,6-anhydrous-N-Acetylmuramyl-tetrapeptide + H2O → L-alanine-D-glutamate-meso-2,6-diaminoheptanedioate-D-alanine + 1,6-anhydrous-N-Acetylmuramate  (cytosol)
   Genes: WP_028573727.1 or WP_028573876.1 or WP_028573977.1

19. Murein D,D-endopeptidase (murein4px4p) (periplasm)
   H2O + Two disacharide linked murein units, tetrapeptide corsslinked tetrapeptide (A2pm->D-ala) (middle of chain) → Two linked disacharide tetrapeptide murein units (uncrosslinked, middle of chain)  (periplasm)

20. Murein lytic transglycosylase (murein4p4p) (periplasm)
   Two linked disacharide tetrapeptide murein units (uncrosslinked, middle of chain) → 2 N-Acetyl-D-glucosamine(anhydrous)N-Acetylmuramyl-tetrapeptide  (periplasm)
   Genes: WP_028575247.1 or WP_028575767.1 or WP_028575785.1 or WP_051617034.1 or WP_051617440.1 or WP_084301833.1

21. Murein L,D-endopeptidase (murein3px3p) (periplasm)
   H2O + Two disacharide linked murein units, tripeptide crosslinked tripeptide (A2pm->A2pm) (middle of chain) → Two linked disacharide tripeptide murein units (uncrosslinked, middle of chain)  (periplasm)
   Genes: WP_028574990.1 or WP_035243870.1 or WP_051617006.1 or WP_051617443.1 or WP_084301779.1

22. Murein lytic transglycosylase (murein3p3p) (periplasm)
   Two linked disacharide tripeptide murein units (uncrosslinked, middle of chain) → 2 N-Acetyl-D-glucosamine(anhydrous)N-Acetylmuramyl-tripeptide  (periplasm)
   Genes: WP_028575247.1 or WP_028575767.1 or WP_028575785.1 or WP_051617034.1 or WP_051617440.1 or WP_084301833.1

23. N-Acetyl-D-glucosamine(anhydrous)N-Acetylmuramyl-tripeptide amidase (periplasm)
   N-Acetyl-D-glucosamine(anhydrous)N-Acetylmuramyl-tripeptide + H2O → L-alanine-D-glutamate-meso-2,6-diaminoheptanedioate + N-Acetyl-D-glucosamine(anhydrous)N-Acetylmuramic acid  (periplasm)
   Genes: WP_028573727.1 or WP_028573977.1

24. Tripeptide (LalaDgluMdap) transport via ABC system (periplasm)
   ATP [cytosol] + H2O [cytosol] + L-alanine-D-glutamate-meso-2,6-diaminoheptanedioate [periplasm] → L-alanine-D-glutamate-meso-2,6-diaminoheptanedioate [cytosol] + ADP [cytosol] + H+ [cytosol] + Phosphate [cytosol]

25. GlcNAc-anhMurNAc tripeptide transport in via proton symport (periplasm)
   N-Acetyl-D-glucosamine(anhydrous)N-Acetylmuramyl-tripeptide [periplasm] + H+ [periplasm] → N-Acetyl-D-glucosamine(anhydrous)N-Acetylmuramyl-tripeptide [cytosol] + H+ [cytosol]

26. Murein L,D-endopeptidase (murein5px3p) (periplasm)
   H2O + Two disacharide linked murein units, pentapeptide corsslinked tripeptide (A2pm->A2pm) (middle of chain) → Two linked disacharide pentapeptide and tripeptide murein units (uncrosslinked, middle of chain)  (periplasm)
   Genes: WP_028574990.1 or WP_035243870.1 or WP_051617006.1 or WP_051617443.1 or WP_084301779.1

27. Murein lytic transglycosylase (murein4p3p) (periplasm)
   Two linked disacharide tetrapeptide and tripeptide murein units (uncrosslinked, middle of chain) → N-Acetyl-D-glucosamine(anhydrous)N-Acetylmuramyl-tripeptide + N-Acetyl-D-glucosamine(anhydrous)N-Acetylmuramyl-tetrapeptide  (periplasm)
   Genes: WP_028575247.1 or WP_028575767.1 or WP_028575785.1 or WP_051617034.1 or WP_051617440.1 or WP_084301833.1

Genes: WP_028573727.1, WP_028573876.1, WP_028573977.1, WP_035244258.1, WP_051617129.1, WP_028574990.1, WP_035243870.1, WP_051617006.1, WP_051617443.1, WP_084301779.1, WP_028575247.1, WP_028575767.1, WP_028575785.1, WP_051617034.1, WP_051617440.1, WP_084301833.1